Photosynthesis > photophosphorylation > photosystem II > assembly > thylakoid biogenesis factor (CPSFL1)
Acer truncatum, MapMan bin assignment (PLAZA 5.0)

Identifier: 1.1.1.3.25
Parent bin: Photosynthesis > photophosphorylation > photosystem II > assembly

Genes assigned to this bin (2):
- Atru.chr9.2531
- Atru.chr9.2528
